Organism: Halanaerobium salsuginis. Proteins placed by automatic annotation (unreviewed entries).

Sub-pathway: GMP from XMP (L-Gln route)
Step 1 of 1: GMP synthase (glutamine-hydrolyzing) (EC 6.3.5.2). Genes: guaA (SAMN02983006_00997, A0A1I4H8X2)
  XMP + L-glutamine + ATP + H2O = GMP + L-glutamate + AMP + diphosphate + 2 H(+) [RHEA:11680]

Pathway: GMP biosynthesis (purine metabolism) in Halanaerobium salsuginis.
